Organism: Fragaria vesca
Source: MapMan bin assignment (PLAZA 5.0)

Genes assigned to this bin (1):
- FvH4_2g36170

MapMan bin: Vesicle trafficking > post-Golgi trafficking > clathrin coated vesicle (CCV) machinery > AP-4 vacuole cargo adaptor complex > large subunit beta (AP4B)
Identifier: 22.3.1.5.2
Parent bin: Vesicle trafficking > post-Golgi trafficking > clathrin coated vesicle (CCV) machinery > AP-4 vacuole cargo adaptor complex
